# Carbohydrate metabolism > starch metabolism > degradation > phosphorylation > phosphoglucan, water dikinase (PWD)

Organism: Oryza alta
Source: MapMan bin assignment (PLAZA 5.0)

Genes assigned to this bin (2):
- GWHGAZTO014485
- GWHGAZTO066349

Identifier: 3.2.3.1.2
Parent bin: Carbohydrate metabolism > starch metabolism > degradation > phosphorylation
